Pathway: Methane metabolism - Thermosipho sp. 1070
KEGG pathway ther00680
Organism: Thermosipho sp. 1070 (Prokaryotes > Bacteria > Thermotogota > Thermosipho)
The steps and any description are KEGG's general ones. This genome's genes are matched to them by orthology.
Class: Metabolism > Energy metabolism

Formaldehyde assimilation, ribulose monophosphate pathway (module M00345, partly present):
1) D-Ribulose 5-phosphate + Formaldehyde => D-arabino-Hex-3-ulose 6-phosphate. Reaction R05338. No gene is listed for this step.
2) D-arabino-Hex-3-ulose 6-phosphate => D-Fructose 6-phosphate. Reaction R05339. No gene is listed for this step.
3) D-Fructose 6-phosphate => D-Fructose 1,6-bisphosphate. ATP + D-Fructose 6-phosphate <=> ADP + D-Fructose 1,6-bisphosphate (R00756, EC 2.7.1.11). Catalysed by 6-phosphofructokinase 1: Y592_08785; 6-phosphofructokinase 2: Y592_00730; ATP-dependent phosphofructokinase / diphosphate-dependent phosphofructokinase: Y592_05095, Y592_01055.
4) D-Fructose 1,6-bisphosphate <=> D-Glyceraldehyde 3-phosphate. D-Fructose 1,6-bisphosphate <=> Glycerone phosphate + D-Glyceraldehyde 3-phosphate (R01068, EC 4.1.2.13). Catalysed by fructose-bisphosphate aldolase, class II: Y592_07205.

Further reactions:
Glycine => L-Serine. 5,10-Methylenetetrahydrofolate + Glycine + H2O <=> Tetrahydrofolate + L-Serine (R00945, EC 2.1.2.1). Catalysed by glycine hydroxymethyltransferase: glyA (Y592_04935).
D-Glycerate => 2-Phospho-D-glycerate. D-Glycerate + ATP <=> 2-Phospho-D-glycerate + ADP (R08572, EC 2.7.1.165). Catalysed by glycerate 2-kinase: Y592_01600.
2-Phospho-D-glycerate <=> Phosphoenolpyruvate. 2-Phospho-D-glycerate <=> Phosphoenolpyruvate + H2O (R00658, EC 4.2.1.11). Catalysed by enolase 1/2/3: eno (Y592_02010).
Acetate <=> Acetyl phosphate. ATP + Acetate <=> ADP + Acetyl phosphate (R00315, EC 2.7.2.1). Catalysed by acetate kinase: Y592_07200.
(2R)-O-Phospho-3-sulfolactate => (2R)-3-Sulfolactate. (2R)-O-Phospho-3-sulfolactate + H2O <=> (2R)-3-Sulfolactate + Orthophosphate (R05789, EC 3.1.3.71). Catalysed by 2-phosphosulfolactate phosphatase: Y592_03295.
D-Fructose 1,6-bisphosphate => D-Fructose 6-phosphate. D-Fructose 1,6-bisphosphate + H2O <=> D-Fructose 6-phosphate + Orthophosphate (R00762, EC 3.1.3.11). Catalysed by fructose-1,6-bisphosphatase II: glpX (Y592_05170).
L-Serine => 5,10-Methylenetetrahydromethanopterin. L-Serine + 5,6,7,8-Tetrahydromethanopterin <=> 5,10-Methylenetetrahydromethanopterin + Glycine + H2O (R09099, EC 2.1.2.1). Catalysed by glycine hydroxymethyltransferase: glyA.
2-Phospho-D-glycerate <=> 3-Phospho-D-glycerate (R01518, EC 5.4.2.12). Catalysed by 2,3-bisphosphoglycerate-independent phosphoglycerate mutase: Y592_07880.
Acetyl-CoA => Pyruvate. 2 Reduced ferredoxin + Acetyl-CoA + CO2 + 2 H+ <=> 2 Oxidized ferredoxin + Pyruvate + CoA (R01196, EC 1.2.7.1). Catalysed by pyruvate ferredoxin oxidoreductase alpha subunit: porA (Y592_02820); pyruvate ferredoxin oxidoreductase beta subunit: Y592_02825; pyruvate ferredoxin oxidoreductase delta subunit: Y592_02815; pyruvate ferredoxin oxidoreductase gamma subunit: Y592_02810.
